# Sulfur relay system - Mustela nigripes (black-footed ferret)
KEGG pathway mnp04122
Organism: Mustela nigripes (black-footed ferret) (Eukaryotes > Animals > Mammals > Carnivora)
The steps and any description are KEGG's general ones. This genome's genes are matched to them by orthology.
Class: Genetic Information Processing > Folding, sorting and degradation

[Interactions and regulation (reference wiring, genes placed by orthology)]
  NFS1 activates TST/MPST.
  TST/MPST activates MOCS3.
  CTU1/132005492 [CTU1] activates CTU2.
  NFS1 activates MOCS3.
  URM1 activates MOCS3.
  MOCS2 binds MOCS3.

[Genes]
  TST (132019258): thiosulfate sulfurtransferase isoform X1 [K01011; EC 2.8.1.1, 2.8.1.2]
  MPST (132019259): 3-mercaptopyruvate sulfurtransferase isoform X1 [K01011; EC 2.8.1.1, 2.8.1.2]
  MOCS2 (132028300): molybdopterin synthase catalytic subunit [K03635; EC 2.8.1.12]
  NFS1 (132021874): cysteine desulfurase [K04487; EC 2.8.1.7]
  MOCS3 (132022797): adenylyltransferase and sulfurtransferase MOCS3 [K11996; EC 2.7.7.80, 2.8.1.11]
  URM1 (132024370): ubiquitin-related modifier 1 isoform X1 [K12161]
  CTU1 (132005272): cytoplasmic tRNA 2-thiolation protein 1 [K14168; EC 2.7.7.-]
  132005492: cytoplasmic tRNA 2-thiolation protein 1 [K14168; EC 2.7.7.-]
  CTU2 (132004761): cytoplasmic tRNA 2-thiolation protein 2 [K14169]
